A KEGG organism pathway
Organism: Panicum hallii (Hall's panicgrass) (Eukaryotes > Plants > Monocots > Grass family)
Derived from the reference map by orthology, which does not show that the pathway is active here.

[Reactions]
- Phosphatidylcholine => Linoleate. Phosphatidylcholine + H2O <=> 1-Acyl-sn-glycero-3-phosphocholine + Linoleate (R07064, EC 3.1.1.4). Catalysed by secretory phospholipase A2: 112877272; TAG lipase / steryl ester hydrolase / phospholipase A2 / LPA acyltransferase: 112874731, 112891899.
- Linoleate => (9Z,11E)-(13S)-13-Hydroperoxyoctadeca-9,11-dienoic acid. Linoleate + Oxygen <=> (9Z,11E)-(13S)-13-Hydroperoxyoctadeca-9,11-dienoic acid (R03626, EC 1.13.11.12). Catalysed by lipoxygenase: 112872608, 112875310, 112884139, 112897406, 112900116.
- Linoleate => 9(S)-HPODE. Linoleate + Oxygen <=> 9(S)-HPODE (R07057, EC 1.13.11.58). Catalysed by linoleate 9S-lipoxygenase: 112873951, 112877880, 112877881, 112893939.

The pathway described above: Linoleic acid metabolism - Panicum hallii (Hall's panicgrass)
KEGG pathway phai00591
Class: Metabolism > Lipid metabolism
